A KEGG organism pathway
Organism: Rothia dentocariosa (Prokaryotes > Bacteria > Actinomycetota > Rothia)
Projected from a reference pathway through KEGG orthologs, so not all of it need apply to this organism.

Reaction sequence 1:
Step 1: Pyruvate => (S)-2-Acetolactate. (S)-2-Acetolactate + CO2 <=> 2 Pyruvate (R00226, EC 2.2.1.6). Catalysed by acetolactate synthase I/II/III large subunit: ilvB (HMPREF0733_12200); acetolactate synthase I/III small subunit: ilvN (HMPREF0733_12199).
Step 2: (S)-2-Acetolactate <=> 3-Hydroxy-3-methyl-2-oxobutanoic acid (R05071, EC 1.1.1.86). Catalysed by ketol-acid reductoisomerase: ilvC (HMPREF0733_12198).
Step 3: 3-Hydroxy-3-methyl-2-oxobutanoic acid <=> (R)-2,3-Dihydroxy-3-methylbutanoate. (R)-2,3-Dihydroxy-3-methylbutanoate + NADP+ <=> 3-Hydroxy-3-methyl-2-oxobutanoic acid + NADPH + H+ (R04440, EC 1.1.1.86). Catalysed by ketol-acid reductoisomerase: ilvC.
* Alternative to steps 2-3: (S)-2-Acetolactate => (R)-2,3-Dihydroxy-3-methylbutanoate. (R)-2,3-Dihydroxy-3-methylbutanoate + NADP+ <=> (S)-2-Acetolactate + NADPH + H+ (R04439, EC 1.1.1.86). Catalysed by ketol-acid reductoisomerase: ilvC.
Step 4: (R)-2,3-Dihydroxy-3-methylbutanoate => 3-Methyl-2-oxobutanoic acid. (R)-2,3-Dihydroxy-3-methylbutanoate <=> 3-Methyl-2-oxobutanoic acid + H2O (R04441, EC 4.2.1.9). Catalysed by dihydroxy-acid dehydratase: ilvD (HMPREF0733_11188).
Step 5: 3-Methyl-2-oxobutanoic acid => L-Valine. L-Valine + 2-Oxoglutarate <=> 3-Methyl-2-oxobutanoic acid + L-Glutamate (R01214, EC 2.6.1.42). Catalysed by branched-chain amino acid aminotransferase: ilvE (HMPREF0733_12186).
Step 6: New starting compound: 2-Oxobutanoate => (S)-2-Aceto-2-hydroxybutanoate. Pyruvate + 2-Oxobutanoate <=> (S)-2-Aceto-2-hydroxybutanoate + CO2 (R08648, EC 2.2.1.6). Catalysed by acetolactate synthase I/II/III large subunit: ilvB; acetolactate synthase I/III small subunit: ilvN.
Step 7: (S)-2-Aceto-2-hydroxybutanoate <=> (R)-3-Hydroxy-3-methyl-2-oxopentanoate (R05069, EC 1.1.1.86). Catalysed by ketol-acid reductoisomerase: ilvC.
Step 8: (R)-3-Hydroxy-3-methyl-2-oxopentanoate <=> (R)-2,3-Dihydroxy-3-methylpentanoate. (R)-2,3-Dihydroxy-3-methylpentanoate + NADP+ <=> (R)-3-Hydroxy-3-methyl-2-oxopentanoate + NADPH + H+ (R05068, EC 1.1.1.86). Catalysed by ketol-acid reductoisomerase: ilvC.
Step 9: (R)-2,3-Dihydroxy-3-methylpentanoate => (S)-3-Methyl-2-oxopentanoic acid. (R)-2,3-Dihydroxy-3-methylpentanoate <=> (S)-3-Methyl-2-oxopentanoic acid + H2O (R05070, EC 4.2.1.9). Catalysed by dihydroxy-acid dehydratase: ilvD.
Step 10: (S)-3-Methyl-2-oxopentanoic acid => L-Isoleucine. L-Isoleucine + 2-Oxoglutarate <=> (S)-3-Methyl-2-oxopentanoic acid + L-Glutamate (R02199, EC 2.6.1.42). Catalysed by branched-chain amino acid aminotransferase: ilvE.

Reaction sequence 2:
Step 1: 3-Methyl-2-oxobutanoic acid + Acetyl-CoA => alpha-Isopropylmalate. alpha-Isopropylmalate + CoA <=> Acetyl-CoA + 3-Methyl-2-oxobutanoic acid + H2O (R01213, EC 2.3.3.13). Catalysed by 2-isopropylmalate synthase: leuA (HMPREF0733_11958).
Step 2: alpha-Isopropylmalate <=> (2R,3S)-3-Isopropylmalate. alpha-Isopropylmalate <=> 2-Isopropylmaleate + H2O (R03968, EC 4.2.1.33). Catalysed by 3-isopropylmalate/(R)-2-methylmalate dehydratase large subunit: leuC (HMPREF0733_12146); 3-isopropylmalate/(R)-2-methylmalate dehydratase small subunit: leuD (HMPREF0733_12145). Then: (2R,3S)-3-Isopropylmalate <=> 2-Isopropylmaleate + H2O (R04001, EC 4.2.1.33). Catalysed by 3-isopropylmalate/(R)-2-methylmalate dehydratase large subunit: leuC; 3-isopropylmalate/(R)-2-methylmalate dehydratase small subunit: leuD.
Step 3: (2R,3S)-3-Isopropylmalate => 4-Methyl-2-oxopentanoate. (2R,3S)-3-Isopropylmalate + NAD+ <=> (2S)-2-Isopropyl-3-oxosuccinate + NADH + H+ (R04426, EC 1.1.1.85). Catalysed by 3-isopropylmalate dehydrogenase: leuB (HMPREF0733_12188). Then: 4-Methyl-2-oxopentanoate + CO2 <=> (2S)-2-Isopropyl-3-oxosuccinate (R01652). Non-enzymatic.

Reaction sequence 3 (genes listed for only part of it):
Step 1: Pyruvate => (R)-2-Methylmalate. Reaction R07399. No gene is listed for this step.
Step 2: (R)-2-Methylmalate => 2-Methylmaleate. (R)-2-Methylmalate <=> 2-Methylmaleate + H2O (R03896, EC 4.2.1.35). Catalysed by 3-isopropylmalate/(R)-2-methylmalate dehydratase large subunit: leuC; 3-isopropylmalate/(R)-2-methylmalate dehydratase small subunit: leuD.
Step 3: 2-Methylmaleate => D-erythro-3-Methylmalate. 2-Methylmaleate + H2O <=> D-erythro-3-Methylmalate (R03898, EC 4.2.1.35). Catalysed by 3-isopropylmalate/(R)-2-methylmalate dehydratase large subunit: leuC; 3-isopropylmalate/(R)-2-methylmalate dehydratase small subunit: leuD.
Step 4: D-erythro-3-Methylmalate => 2-Oxobutanoate. 2-Oxobutanoate + CO2 + NADH + H+ <=> D-erythro-3-Methylmalate + NAD+ (R00994, EC 1.1.1.85). Catalysed by 3-isopropylmalate dehydrogenase: leuB.

Further reactions:
* L-Threonine => 2-Oxobutanoate. L-Threonine <=> 2-Oxobutanoate + Ammonia (R00996, EC 4.3.1.19). Catalysed by threonine dehydratase: ilvA (HMPREF0733_11381).
* 3-Methyl-2-oxobutanoic acid <=> L-Valine. L-Valine + Pyruvate <=> 3-Methyl-2-oxobutanoic acid + L-Alanine (R01215, EC 2.6.1.66). Catalysed by alanine-synthesizing transaminase: HMPREF0733_10204.
* L-Leucine <=> 4-Methyl-2-oxopentanoate. L-Leucine + 2-Oxoglutarate <=> 4-Methyl-2-oxopentanoate + L-Glutamate (R01090, EC 2.6.1.42). Catalysed by branched-chain amino acid aminotransferase: ilvE.

The pathway described above: Valine, leucine and isoleucine biosynthesis - Rothia dentocariosa
KEGG pathway rdn00290
Class: Metabolism > Amino acid metabolism

Modules complete in this genome:
* Valine/isoleucine biosynthesis, pyruvate => valine / 2-oxobutanoate => isoleucine (M00019)
* Isoleucine biosynthesis, threonine => 2-oxobutanoate => isoleucine (M00570)
* Leucine biosynthesis, 2-oxoisovalerate => 2-oxoisocaproate (M00432)
